Organism: Lactuca sativa
Source: MapMan bin assignment (PLAZA 5.0)

Genes assigned to this bin (2):
- Lsat_1_v5_gn_3_16380
- Lsat_1_v5_gn_6_88321

MapMan bin: External stimuli response > virus > tobamovirus multiplication > replication host factor (TOM2A)
Identifier: 26.11.2.2
Parent bin: External stimuli response > virus > tobamovirus multiplication
